Organism: Dioscorea dumetorum
Source: MapMan bin assignment (PLAZA 5.0)

Genes assigned to this bin (3):
- DDU423G0021
- DDU444G0179
- DDU689G0331

MapMan bin: Redox homeostasis > ascorbate-based redox regulation > glutathione reductase (GR)
Identifier: 10.5.4
Parent bin: Redox homeostasis > ascorbate-based redox regulation
